Organism: Castanea mollissima
Source: PlantRegMap (part 1 of 2)

Genes with the motif in their promoter (2042):
augustus_masked-scaffold00012-abinit-gene-2.5, augustus_masked-scaffold00013-abinit-gene-2.10, augustus_masked-scaffold00018-abinit-gene-2.0, augustus_masked-scaffold00032-abinit-gene-2.3, augustus_masked-scaffold00059-abinit-gene-1.9, augustus_masked-scaffold00073-abinit-gene-0.8, augustus_masked-scaffold00095-abinit-gene-1.9, augustus_masked-scaffold00136-abinit-gene-1.3, augustus_masked-scaffold00141-abinit-gene-1.5, augustus_masked-scaffold00182-abinit-gene-0.11, augustus_masked-scaffold00189-abinit-gene-0.14, augustus_masked-scaffold00215-abinit-gene-0.4, augustus_masked-scaffold00234-abinit-gene-1.3, augustus_masked-scaffold00281-abinit-gene-0.2, augustus_masked-scaffold00346-abinit-gene-0.7, augustus_masked-scaffold00346-abinit-gene-1.3, augustus_masked-scaffold00362-abinit-gene-0.0, augustus_masked-scaffold00368-abinit-gene-1.2, augustus_masked-scaffold00406-abinit-gene-0.13, augustus_masked-scaffold00406-abinit-gene-0.9, augustus_masked-scaffold00408-abinit-gene-0.8, augustus_masked-scaffold00434-abinit-gene-1.1, augustus_masked-scaffold00435-abinit-gene-1.3, augustus_masked-scaffold00461-abinit-gene-0.17, augustus_masked-scaffold00465-abinit-gene-0.1,
augustus_masked-scaffold00499-abinit-gene-1.5, augustus_masked-scaffold00529-abinit-gene-0.7, augustus_masked-scaffold00588-abinit-gene-0.18, augustus_masked-scaffold00590-abinit-gene-0.10, augustus_masked-scaffold00645-abinit-gene-0.13, augustus_masked-scaffold00651-abinit-gene-0.0, augustus_masked-scaffold00664-abinit-gene-0.3, augustus_masked-scaffold00704-abinit-gene-0.0, augustus_masked-scaffold00731-abinit-gene-0.3, augustus_masked-scaffold00834-abinit-gene-0.10, augustus_masked-scaffold00838-abinit-gene-0.12, augustus_masked-scaffold00850-abinit-gene-0.0, augustus_masked-scaffold00873-abinit-gene-0.3, augustus_masked-scaffold00923-abinit-gene-0.9, augustus_masked-scaffold00937-abinit-gene-0.1, augustus_masked-scaffold00956-abinit-gene-0.9, augustus_masked-scaffold01046-abinit-gene-0.5, augustus_masked-scaffold01097-abinit-gene-0.4, augustus_masked-scaffold01110-abinit-gene-0.5, augustus_masked-scaffold01113-abinit-gene-0.9, augustus_masked-scaffold01161-abinit-gene-0.4, augustus_masked-scaffold01177-abinit-gene-0.0, augustus_masked-scaffold01198-abinit-gene-0.8, augustus_masked-scaffold01277-abinit-gene-0.3, augustus_masked-scaffold01341-abinit-gene-0.16,
augustus_masked-scaffold01452-abinit-gene-0.7, augustus_masked-scaffold01501-abinit-gene-0.5, augustus_masked-scaffold01532-abinit-gene-0.6, augustus_masked-scaffold01640-abinit-gene-0.1, augustus_masked-scaffold01710-abinit-gene-0.3, augustus_masked-scaffold01772-abinit-gene-0.3, augustus_masked-scaffold01828-abinit-gene-0.2, augustus_masked-scaffold01854-abinit-gene-0.4, augustus_masked-scaffold01872-abinit-gene-0.2, augustus_masked-scaffold01872-abinit-gene-0.9, augustus_masked-scaffold01893-abinit-gene-0.6, augustus_masked-scaffold01899-abinit-gene-0.2, augustus_masked-scaffold01911-abinit-gene-0.0, augustus_masked-scaffold01936-abinit-gene-0.2, augustus_masked-scaffold02111-abinit-gene-0.8, augustus_masked-scaffold02124-abinit-gene-0.2, augustus_masked-scaffold02143-abinit-gene-0.9, augustus_masked-scaffold02392-abinit-gene-0.3, augustus_masked-scaffold02461-abinit-gene-0.0, augustus_masked-scaffold02490-abinit-gene-0.7, augustus_masked-scaffold02493-abinit-gene-0.14, augustus_masked-scaffold02503-abinit-gene-0.3, augustus_masked-scaffold02520-abinit-gene-0.4, augustus_masked-scaffold02527-abinit-gene-0.2, augustus_masked-scaffold02529-abinit-gene-0.0,
augustus_masked-scaffold02560-abinit-gene-0.0, augustus_masked-scaffold02563-abinit-gene-0.4, augustus_masked-scaffold02586-abinit-gene-0.8, augustus_masked-scaffold02599-abinit-gene-0.0, augustus_masked-scaffold02749-abinit-gene-0.3, augustus_masked-scaffold02923-abinit-gene-0.9, augustus_masked-scaffold02963-abinit-gene-0.7, augustus_masked-scaffold03067-abinit-gene-0.11, augustus_masked-scaffold03083-abinit-gene-0.13, augustus_masked-scaffold03092-abinit-gene-0.4, augustus_masked-scaffold03139-abinit-gene-0.0, augustus_masked-scaffold03181-abinit-gene-0.7, augustus_masked-scaffold03740-abinit-gene-0.1, augustus_masked-scaffold03775-abinit-gene-0.2, augustus_masked-scaffold03781-abinit-gene-0.4, augustus_masked-scaffold03941-abinit-gene-0.8, augustus_masked-scaffold03945-abinit-gene-0.4, augustus_masked-scaffold03969-abinit-gene-0.1, augustus_masked-scaffold03990-abinit-gene-0.7, augustus_masked-scaffold04015-abinit-gene-0.11, augustus_masked-scaffold04023-abinit-gene-0.0, augustus_masked-scaffold04357-abinit-gene-0.0, augustus_masked-scaffold04426-abinit-gene-0.6, augustus_masked-scaffold04543-abinit-gene-0.5, augustus_masked-scaffold04746-abinit-gene-0.4,
augustus_masked-scaffold04913-abinit-gene-0.1, augustus_masked-scaffold05003-abinit-gene-0.1, augustus_masked-scaffold05304-abinit-gene-0.0, augustus_masked-scaffold05304-abinit-gene-0.5, augustus_masked-scaffold05415-abinit-gene-0.3, augustus_masked-scaffold05422-abinit-gene-0.1, augustus_masked-scaffold05515-abinit-gene-0.1, augustus_masked-scaffold05635-abinit-gene-0.1, augustus_masked-scaffold05804-abinit-gene-0.1, augustus_masked-scaffold05993-abinit-gene-0.1, augustus_masked-scaffold06015-abinit-gene-0.2, augustus_masked-scaffold06509-abinit-gene-0.3, augustus_masked-scaffold07047-abinit-gene-0.2, augustus_masked-scaffold07069-abinit-gene-0.1, augustus_masked-scaffold07205-abinit-gene-0.2, augustus_masked-scaffold07278-abinit-gene-0.2, augustus_masked-scaffold07489-abinit-gene-0.2, augustus_masked-scaffold07925-abinit-gene-0.0, augustus_masked-scaffold08477-abinit-gene-0.4, augustus_masked-scaffold08524-abinit-gene-0.0, augustus_masked-scaffold09093-abinit-gene-0.0, augustus_masked-scaffold09415-abinit-gene-0.2, augustus_masked-scaffold09596-abinit-gene-0.3, augustus_masked-scaffold09738-abinit-gene-0.0, augustus_masked-scaffold10368-abinit-gene-0.2,
augustus_masked-scaffold11376-abinit-gene-0.1, augustus_masked-scaffold11610-abinit-gene-0.1, augustus_masked-scaffold11778-abinit-gene-0.1, augustus_masked-scaffold11789-abinit-gene-0.0, augustus_masked-scaffold11975-abinit-gene-0.0, augustus_masked-scaffold12122-abinit-gene-0.0, augustus_masked-scaffold12357-abinit-gene-0.0, augustus_masked-scaffold12818-abinit-gene-0.1, augustus_masked-scaffold14779-abinit-gene-0.0, augustus_masked-scaffold15102-abinit-gene-0.0, augustus_masked-scaffold15354-abinit-gene-0.1, augustus_masked-scaffold15675-abinit-gene-0.1, augustus_masked-scaffold16058-abinit-gene-0.0, augustus_masked-scaffold16222-abinit-gene-0.2, augustus_masked-scaffold16298-abinit-gene-0.0, augustus_masked-scaffold16759-abinit-gene-0.1, augustus_masked-scaffold18510-abinit-gene-0.0, augustus_masked-scaffold18638-abinit-gene-0.0, augustus_masked-scaffold18651-abinit-gene-0.0, augustus_masked-scaffold20161-abinit-gene-0.0, augustus_masked-scaffold20563-abinit-gene-0.0, augustus_masked-scaffold20672-abinit-gene-0.0, augustus_masked-scaffold21167-abinit-gene-0.0, augustus_masked-scaffold22488-abinit-gene-0.1, augustus_masked-scaffold23736-abinit-gene-0.0,
augustus_masked-scaffold24536-abinit-gene-0.2, augustus_masked-scaffold26143-abinit-gene-0.0, augustus_masked-scaffold27403-abinit-gene-0.0, augustus_masked-scaffold28594-abinit-gene-0.0, augustus_masked-scaffold30919-abinit-gene-0.0, augustus_masked-scaffold32537-abinit-gene-0.2, augustus_masked-scaffold34747-abinit-gene-0.1, augustus_masked-scaffold35720-abinit-gene-0.0, augustus_masked-scaffold35852-abinit-gene-0.0, augustus_masked-scaffold35855-abinit-gene-0.2, augustus_masked-scaffold36348-abinit-gene-0.0, augustus_masked-scaffold38250-abinit-gene-0.1, augustus_masked-scaffold38288-abinit-gene-0.0, augustus_masked-scaffold38799-abinit-gene-0.0, augustus_masked-scaffold39569-abinit-gene-0.1, augustus_masked-scaffold41024-abinit-gene-0.1, g10182, g10226, g1025, g10264, g10303, g10382, g10389, g10434, g1044,
g10444, g10448, g10493, g10494, g10532, g10730, g10752, g10776, g10777, g10785, g10816, g10850, g10946, g10947, g11175, g11201, g11232, g11262, g1127, g11274, g11456, g11503, g11585, g11634, g11682,
g1173, g11758, g11852, g11927, g11944, g12008, g12076, g12162, g12170, g12177, g12245, g12268, g12309, g12314, g12316, g12366, g1237, g12475, g12580, g12590, g12591, g12636, g12637, g12673, g12693,
g12769, g12825, g12838, g12944, g13313, g13384, g13433, g13620, g13629, g13848, g1385, g13859, g13906, g13927, g14047, g14049, g14070, g14072, g14105, g14176, g14200, g14225, g1429, g14393, g1447,
g14499, g14526, g14541, g14599, g14645, g14655, g14771, g14833, g1490, g15132, g15232, g15275, g15295, g15301, g15356, g15368, g15429, g15453, g15464, g15480, g15488, g15495, g15509, g15589, g15685,
g15715, g15744, g15766, g15814, g15834, g15883, g15902, g15919, g1604, g16078, g1609, g16098, g16127, g16128, g16193, g16197, g16219, g16478, g16667, g16668, g16716, g16752, g168, g16874, g169,
g16919, g16962, g16978, g17049, g17350, g17473, g1769, g17709, g17760, g17777, g17787, g17803, g17873, g17890, g18030, g18062, g18152, g18263, g18279, g18329, g18339, g18481, g18501, g18522, g18533,
g18544, g18584, g18625, g18719, g18818, g18907, g18934, g18941, g18966, g18982, g19042, g19114, g19219, g19269, g19282, g19398, g19399, g19466, g19631, g19679, g19753, g19841, g19926, g19957, g19995,
g20049, g20099, g20105, g20124, g20172, g20173, g20271, g20277, g20303, g20319, g20326, g20332, g20373, g20388, g20391, g20392, g20695, g20750, g20942, g2101, g21014, g21038, g2110, g21208, g21209,
g21210, g21246, g21263, g21339, g21344, g21361, g21371, g21398, g21479, g21526, g21549, g21550, g21632, g21696, g21708, g21763, g21803, g21925, g21961, g22048, g22079, g22092, g22367, g22371, g2239,
g22435, g22490, g2250, g22720, g22733, g22795, g22811, g22832, g22896, g22965, g23045, g23056, g23079, g2321, g23225, g23230, g2336, g23465, g23516, g23588, g23631, g23652, g23673, g23686, g23768,
g23781, g23817, g23831, g23860, g23862, g23889, g2390, g23945, g23950, g24215, g24278, g24307, g24351, g24373, g2441, g24459, g24508, g24630, g24647, g24654, g24731, g24737, g24821, g24844, g24862,
g24880, g24899, g24908, g2491, g24923, g24974, g25015, g25049, g2508, g25083, g25085, g25118, g25140, g25240, g25352, g25447, g25468, g25486, g25496, g25497, g2564, g2569, g25692, g25714, g25836,
g25876, g25959, g25960, g2600, g26007, g26032, g26136, g26137, g26214, g26277, g26293, g26323, g26340, g26384, g26421, g26431, g2659, g26664, g26765, g2677, g26774, g26788, g26812, g26925, g26952,
g27003, g27199, g27230, g27679, g27686, g27786, g27867, g27951, g28028, g28092, g28118, g28155, g28186, g28289, g283, g28353, g28409, g28481, g28563, g28577, g28582, g28659, g2866, g28702, g28791,
g28832, g28983, g29030, g29131, g29151, g29219, g2923, g29242, g29273, g29306, g29350, g29355, g29468, g29532, g29621, g29625, g29630, g29632, g29633, g29774, g29831, g29917, g30031, g30083, g30111,
g30204, g30215, g30260, g30270, g30436, g30506, g3052, g30542, g30557, g30623, g30644, g30749, g30774, g30851, g30879, g30976, g31183, g3119, g3137, g31424, g31439, g31451, g3148, g31556, g3160,
g31602, g31637, g31673, g31794, g31797, g31962, g32034, g32068, g32119, g32199, g32214, g32235, g32361, g32417, g32445, g32509, g32519, g32539, g32598, g32660, g32731, g32947, g330, g33084, g33149,
g33255, g33259, g33292, g33373, g33380, g33481, g33601, g33610, g33611, g33719, g33744, g33944, g33991, g34145, g34156, g34285, g34331, g34469, g34631, g34690, g34729, g34734, g3477, g34861, g34893,
g34899, g34902, g34948, g3497, g35148, g35156, g35232, g35287, g35411, g35418, g35425, g35515, g35583, g35585, g35614, g35713, g35839, g3606, g36101, g36107, g36258, g3634, g36379, g36388, g36400,
g36419, g36486, g36491, g36500, g36537, g36555, g36630, g36841, g36912, g36943, g36944, g36962, g36988, g3701, g37047, g37077, g37101, g37148, g37296, g37349, g37373, g3738, g37396, g37413, g37529,
g37680, g37774, g37828, g37834, g37874, g37998, g38025, g38035, g38057, g38076, g38139, g38190, g38196, g38233, g3833, g38334, g38346, g38353, g38433, g38473, g38546, g38588, g3864, g38643, g3878,
g38853, g38877, g38905, g39032, g39218, g39234, g39270, g39293, g39325, g39343, g39448, g39476, g39531, g39627, g39701, g39708, g39712, g39826, g3985, g39863, g39938, g39976, g40033, g40038, g40138,
g40242, g40289, g40331, g40452, g40455, g40468, g40551, g40706, g40788, g40799, g40858, g40863, g40889, g40906, g40988, g41018, g41155, g41383, g41501, g41502, g41596, g41666, g42103, g42180, g4220,
g42248, g42375, g42437, g4244, g42440, g42474, g4254, g4255, g42569, g42593, g42614, g42694, g42703, g42738, g42877, g42896, g42934, g43011, g43066, g43107, g43222, g43223, g43286, g43289, g43294,
g4340, g43415, g43456, g43480, g43567, g43594, g43604, g43693, g43723, g43835, g43858, g43859, g43917, g44086, g44172, g44177, g44197, g44254, g44255, g4433, g44392, g44400, g44447, g44530, g44592,
g44809, g4485, g44898, g450, g4505, g45148, g45160, g45240, g45287, g45349, g45453, g45454, g4546, g45509, g45551, g45588, g45597, g45609, g45610, g45755, g45800, g45880, g45942, g45969, g45987,
g46038, g46096, g46171, g46173, g46272, g4632, g46370, g46482, g46505, g46513, g46636, g46687, g4671, g46711, g46763, g46779, g46838, g46971, g47124, g47181, g47201, g47334, g47348, g47365, g47379,
g47445, g47486, g4750, g47514, g4752, g47532, g47560, g47574, g47607, g47625, g47695, g47735, g47751, g47875, g47936, g48199, g4833, g4855, g48595, g48596, g48877, g49010, g49363, g49390, g49397,
g49545, g49583, g49694, g49712, g49798, g49811, g49854, g49855, g49959, g50049, g50131, g50184, g50190, g5027, g50613, g51023, g51031, g51056, g5106, g51099, g51155, g5116, g51227, g51231, g51254,
g51336, g51390, g5148, g51648, g51649, g51657, g5171, g51785, g51794, g51885, g51906, g51912, g52063, g5209, g52172, g52223, g52287, g52500, g5259, g526, g52610, g5265, g52671, g52699, g52713,
g52776, g52860, g52906, g52915, g52925, g5304, g53047, g53066, g53296, g53392, g53483, g53507, g53537, g53679, g53714, g53773, g53822, g53842, g53883, g53969, g53973, g53986, g54011, g54049, g54133,
g54218, g54270, g54422, g54460, g54479, g54493, g54546, g54565, g54576, g54602, g54609, g54663, g54682, g54778, g54814, g5484, g54911, g54948, g55034, g55053, g55055, g55095, g55097, g55187, g55403,
g55409, g5546, g55460, g55634, g55675, g55689, g55715, g55785, g55858, g55877, g56071, g56148, g56252, g56337, g56366, g56381, g56440, g56464, g56484, g56497, g56619, g56721, g56733, g56735, g56742,
g56798, g56872, g56896, g56925, g56957, g57046, g57140, g57143, g57164, g57204, g57415, g5749, g57497, g57522, g57587, g5763, g57656, g57692, g57724, g57798, g57907, g58041, g58080, g58117, g58123,
g58174, g58220, g58243, g58309, g58647, g58698, g58706, g58765, g58769, g58940, g58954, g59007, g59037, g59200, g59234, g59279, g59284, g59308, g59309, g59407, g59497, g59778, g59792, g59802, g59909,
g59925, g59957, g60107, g60109, g60146, g60171, g60306, g60357, g60499, g60841, g6088, g60894, g60914, g60915, g60988, g60992, g61059, g61139, g61144, g61207, g61270, g61293, g61396, g61397, g61432,
g61442, g61500, g6154, g61613, g6164, g61640, g61646, g61659, g6167, g61857, g61919, g62062, g62132, g6214, g62254, g62292, g62503, g62519, g6253, g62588, g6263, g627, g62745, g628, g62872,
g62887, g6289, g62961, g62972, g63016, g63026, g63042, g63072, g6318, g63223, g63233, g63290, g63338, g63425, g63474, g63701, g63703, g63733, g63734, g63741, g63750, g63787, g63789, g6387, g63905,
g63952, g63953, g64111, g6416, g64224, g64245, g64288, g64306, g64405, g64498, g64501, g64598, g64607, g64673, g64724, g64820, g6485, g64863, g64864, g64875, g64894, g64905, g64980, g6504, g6532,
g65378, g65426, g65434, g65461, g65496, g655, g65593, g65624, g65710, g65734, g65747, g65771, g65936, g65967, g65988, g65990, g66115, g66235, g66376, g66463, g66489, g66599, g66607, g66608, g66629,
g66647, g66728, g66781, g66835, g66861, g67024, g67084, g67153, g67160, g67182, g67261, g67264, g67717, g67772, g67787, g67892, g67924, g68002, g68040, g68064, g68099, g68110, g68144, g68165, g68255,
g68270, g68336, g68349, g68394, g68411, g68472, g68500, g6851, g68545, g68562, g68564, g68588, g68768, g68832, g68885, g691, g69158, g69239, g69243, g69275, g69279, g69354, g6937, g69515, g69523,
g69628, g69673, g69750, g69751, g6980, g69852, g69883, g69999, g70054, g70068, g70108, g7013, g70173, g70238, g70268, g70271, g7045, g70524, g70525, g70652, g70655, g70678, g70879, g70916, g71012,
g71019, g71139, g71183, g712, g71247, g71276, g71364, g71501, g71547, g71609, g71638, g7165, g71783, g71799, g71816, g71999, g72023, g72112, g72140, g72142, g72153, g72175, g72182, g72198, g72214,
g72269, g72460, g72461, g72472, g72489, g72506, g72514, g72526, g72547, g72556, g72575, g72667, g72693, g72798, g72865, g7291, g72913, g72951, g73007, g7302, g73033, g73046, g73059, g73187, g73200,
g73234, g73303, g73316, g7334, g7336, g73381, g7348, g73488, g7356, g73566, g73638, g73660, g73670, g73895, g73904, g73941, g73973, g73974, g74019, g74029, g74063, g74069, g74081, g74174, g74183,
g74257, g74394, g74520, g74542, g74631, g7466, g74713, g74716, g74815, g74817, g74818, g74820, g74825, g74836, g74837, g74916, g7495, g74953, g74965, g75040, g75050, g75052, g75164, g75209, g75217,
g75235, g75239, g75247, g75250, g75266, g75288, g75398, g75399, g75409, g7541, g75410, g75413, g75444, g75476, g75477, g75504, g7570, g75755, g75774, g75799, g75827, g7589, g75902, g75953, g75983,
g75988, g76056, g76162, g76190, g76296, g76297, g76375, g76420, g76436, g76456, g76457, g76475, g7655, g76557, g7656, g76560, g76569, g76636, g76707, g7672, g76730, g76739, g76750, g76762, g76786,
g76794, g76852, g76853, g76919, g76924, g76926, g76952, g77035, g77037, g7710, g77108, g77122, g77139, g7716, g77164, g77189, g77243, g77244, g77257, g77258, g77310, g77317, g77327, g77338, g77420,
g77448, g77489, g77520, g77522, g77523, g77561, g77579, g7763, g77660, g77674, g77683, g77755, g77780, g77841, g77843, g77844, g77849, g779, g77950, g77962, g77966, g77967, g77979, g77982, g77983,
g78015, g78053, g78054, g78121, g78135, g78177, g78208, g78218, g78353, g78392, g78412, g78415, g78416, g78457, g78462, g78468, g78488, g78500, g78530, g78541, g78571, g78574, g78575, g78583, g78610,
g78630, g78658, g78722, g78741, g78771, g78772, g78773, g78790, g78849, g78897, g79010, g79036, g79149, g79200, g79247, g79354, g79374, g79388, g79392, g79465, g79553, g79591, g79594, g79643, g797,
g79774, g79802, g79825, g79860, g79898, g79949, g79963, g79979, g80000, g80026, g80040, g80061, g80110, g80128, g80154, g80157, g80166, g80186, g80192, g80203, g80227, g8023, g80232, g80260, g80267,
g80269, g80293, g80337, g80345, g8153, g8198, g8199, g8277, g8282, g8296, g844, g8661, g8667, g8807, g884, g8873, g8874, g8991, g9054, g918, g9198, g9217, g9233, g9286, g9312

Regulon: maker-scaffold07598-snap-gene-0.10 targets
